Pathway: Ribosome - Sodalis glossinidius
KEGG pathway sgl03010
Organism: Sodalis glossinidius (Prokaryotes > Bacteria > Enterobacteria > Sodalis)
Projected from a reference pathway through KEGG orthologs, so not all of it need apply to this organism.
Class: Genetic Information Processing > Translation

Genes:
* SG0993: 30S ribosomal protein S1 [K02945]
* SG1943: 30S ribosomal protein S2 [K02967]
* SG2272: 30S ribosomal protein S3 [K02982]
* SG2254: 30S ribosomal protein S4 [K02986]
* SG2261: 30S ribosomal protein S5 [K02988]
* SG0345: 30S ribosomal protein S6 [K02990]
* SG2285: 30S ribosomal protein S7 [K02992]
* SG2264: 30S ribosomal protein S8 [K02994]
* SG0217: 30S ribosomal protein S9 [K02996]
* SG2279: 30S ribosomal protein S10 [K02946]
* SG2255: 30S ribosomal protein S11 [K02948]
* SG2286: 30S ribosomal protein S12 [K02950]
* SG2256: 30S ribosomal protein S13 [K02952]
* SG2265: 30S ribosomal protein S14 [K02954]
* SG0380: 30S ribosomal protein S15 [K02956]
* SG0546: 30S ribosomal protein S16 [K02959]
* SG2269: 30S ribosomal protein S17 [K02961]
* SG0347: 30S ribosomal protein S18 [K02963]
* SG2274: 30S ribosomal protein S19 [K02965]
* SG0412: 30S ribosomal protein S20 [K02968]
* SG0253: 30S ribosomal protein S21 [K02970]
* SG0131: 50S ribosomal protein L1 [K02863]
* SG2275: 50S ribosomal protein L2 [K02886]
* SG2278: 50S ribosomal protein L3 [K02906]
* SG2277: 50S ribosomal protein L4 [K02926]
* SG2266: 50S ribosomal protein L5 [K02931]
* SG2263: 50S ribosomal protein L6 [K02933]
* SG0133: 50S ribosomal subunit protein L7/L12 [K02935]
* SG0348: 50S ribosomal protein L9 [K02939]
* SG0132: 50S ribosomal protein L10 [K02864]
* SG0130: 50S ribosomal protein L11 [K02867]
* SG0216: 50S ribosomal protein L13 [K02871]
* SG2268: 50S ribosomal protein L14 [K02874]
* SG2259: 50S ribosomal protein L15 [K02876]
* SG2271: 50S ribosomal protein L16 [K02878]
* SG2252: 50S ribosomal protein L17 [K02879]
* SG2262: 50S ribosomal protein L18 [K02881]
* SG0549: 50S ribosomal protein L19 [K02884]
* SG1421: 50S ribosomal protein L20 [K02887]
* SG0363: 50S ribosomal protein L21 [K02888]
* SG2273: 50S ribosomal protein L22 [K02890]
* SG2276: 50S ribosomal protein L23 [K02892]
* SG2267: 50S ribosomal protein L24 [K02895]
* SG1572: 50S ribosomal protein L25 [K02897]
* SG0364: 50S ribosomal protein L27 [K02899]
* SG2208: 50S ribosomal protein L28 [K02902]
* SG2270: 50S ribosomal protein L29 [K02904]
* SG2260: 50S ribosomal protein L30 [K02907]
* SG2165: 50S ribosomal protein L31 [K02909]
* SG1056: 50S ribosomal protein L32 [K02911]
* SG2207: 50S ribosomal protein L33 [K02913]
* SG2432: 50S ribosomal protein L34 [K02914]
* SG1420: 50S ribosomal protein L35 [K02916]
* SG2257: 50S ribosomal protein L36 [K02919]
* SG0683: 50S ribosomal protein L36 [K02919]
* SG16SrRNA03: 16S ribosomal RNA [K01977]
* SG16SrRNA05: 16S ribosomal RNA [K01977]
* SG16SrRNA06: 16S ribosomal RNA [K01977]
* SG16SrRNA07: 16S ribosomal RNA [K01977]
* SG16SrRNA01: 16S ribosomal RNA [K01977]
* SG16SrRNA02: 16S ribosomal RNA [K01977]
* SG16SrRNA04: 16S ribosomal RNA [K01977]
* SG23SrRNA01: 23S ribosomal RNA [K01980]
* SG23SrRNA06: 23S ribosomal RNA [K01980]
* SG23SrRNA05: 23S ribosomal RNA [K01980]
* SG23SrRNA07: 23S ribosomal RNA [K01980]
* SG23SrRNA02: 23S ribosomal RNA [K01980]
* SG23SrRNA03: 23S ribosomal RNA [K01980]
* SG23SrRNA04: 23S ribosomal RNA [K01980]
* SG5SrRNA03: 5S ribosomal RNA [K01985]
* SG5SrRNA08: 5S ribosomal RNA [K01985]
* SG5SrRNA05: 5S ribosomal RNA [K01985]
* SG5SrRNA06: 5S ribosomal RNA [K01985]
* SG5SrRNA07: 5S ribosomal RNA [K01985]
* SG5SrRNA04: 5S ribosomal RNA [K01985]
* SG5SrRNA02: 5S ribosomal RNA [K01985]
* SG5SrRNA01: 5S ribosomal RNA [K01985]
